Organism: Porphyromonas gingivicanis. Proteins placed by automatic annotation (unreviewed entries).

Sub-pathway: chorismate from D-erythrose 4-phosphate and phosphoenolpyruvate
Step 3 of 7: 3-dehydroquinate dehydratase (EC 4.2.1.10). Genes: aroQ (HQ36_06130, A0A0A2GAJ4)
  3-dehydroquinate = 3-dehydroshikimate + H2O [RHEA:21096]
Step 5 of 7: shikimate kinase (EC 2.7.1.71). Genes: aroK (HQ36_00465, A0A0A2G6U5)
  shikimate + ATP = 3-phosphoshikimate + ADP + H(+) [RHEA:13121]
Step 6 of 7: 3-phosphoshikimate 1-carboxyvinyltransferase (EC 2.5.1.19). Genes: HQ36_06595 (A0A0A2G2T4)
  3-phosphoshikimate + phosphoenolpyruvate = 5-O-(1-carboxyvinyl)-3-phosphoshikimate + phosphate [RHEA:21256]
Step 7 of 7: chorismate synthase (EC 4.2.3.5). Genes: aroC (HQ36_06695, A0A0A2G2Q9)
  5-O-(1-carboxyvinyl)-3-phosphoshikimate = chorismate + phosphate [RHEA:21020]

Pathway: chorismate biosynthesis (metabolic intermediate biosynthesis) in Porphyromonas gingivicanis.
